Lipids in Herbaspirillum hiltneri N3
Subsystem of EMBL GEMs Herbaspirillum hiltneri N3, a genome-scale metabolic model of Herbaspirillum hiltneri N3. It holds 6 reactions and 4 genes.
The model file names no subsystems; reactions are grouped by the subsystem or pathway that their identifiers have in BiGG, VMH, KEGG or MetaCyc, so a group may be only a fragment of its pathway.

- Acetyl-CoA + Decanoyl CoA ⇌ 3-Oxododecanoyl-CoA + Coenzyme A in the cytosol. Acetyl CoA C acyltransferase  decanoyl CoA (EC 2.3.1.16), encoded by WP_053200527.1.
- Acetyl-CoA + Dodecanoyl CoA n C120CoA ⇌ 3-Oxotetradecanoyl-CoA + Coenzyme A in the cytosol. Acetyl CoA C acyltransferase  dodecanoyl CoA, encoded by WP_053200527.1.
- O2 + 2 2-Methylbutanoyl-CoA → 2 H2O + 2 Trans-2-Methylbut-2-enoyl-CoA in the cytosol. Acyl CoA dehydrogenase  2 methylbutnoyl CoA (EC 1.3.99.2), encoded by WP_053195019.1 or WP_053197884.1.
- Nicotinamide adenine dinucleotide + Decanoyl CoA ⇌ Trans-Dec-2-enoyl-CoA + H+ + Nicotinamide adenine dinucleotide - reduced in the cytosol. Acyl CoA dehydrogenase  decanoyl CoA (EC 1.1.1, 1.3.99.3), encoded by WP_053197884.1.
- Nicotinamide adenine dinucleotide + Dodecanoyl CoA n C120CoA ⇌ H+ + Nicotinamide adenine dinucleotide - reduced + Trans Dodec 2 enoyl CoA in the cytosol. Acyl CoA dehydrogenase  dodecanoyl CoA, encoded by WP_053197884.1.
- Nicotinamide adenine dinucleotide + 3-Hydroxy-2-methylpropanoate → H+ + Nicotinamide adenine dinucleotide - reduced + S Methylmalonate semialdehyde in the cytosol. 3 hydroxyacyl CoA dehydrogenase, encoded by WP_053200530.1.